One subsystem of Gut microbiome atlas model msp_1219, a genome-scale metabolic model of Veillonella rogosae (metagenomic species pangenome msp_1219): 4 reactions.
The model file names no subsystems; reactions are grouped by the subsystem or pathway that their identifiers have in BiGG, VMH, KEGG or MetaCyc, so a group may be only a fragment of its pathway.

- ATP + Pyridoxal → ADP + Pyridoxal phosphate in the cytosol. ATP:pyridoxal 5'-phosphotransferase (EC 2.7.1.35), no gene assigned.
- ATP + Pyridoxol → ADP + Pyridoxine phosphate in the cytosol. ATP:pyridoxal 5'-phosphotransferase (EC 2.7.1.35), no gene assigned.
- ATP + PM → ADP + Pyridoxamine phosphate in the cytosol. ATP:pyridoxal 5'-phosphotransferase (EC 2.7.1.35), no gene assigned.
- H2O + 4-(Phosphonooxy)-threonine → Phosphate + H+ + 4-Hydroxy-L-threonine in the cytosol. O-Phospho-4-hydroxy-L-threonine phospho-lyase (adding water) (EC 4.2.3.1), no gene assigned.

Subsystem: Vitamin B6 metabolism